Limonene and pinene degradation in Exiguobacterium sp. (strain ATCC BAA-1283 / AT1b)
Subsystem of Path2Models BMID000000141857, a genome-scale metabolic model of Exiguobacterium sp. (strain ATCC BAA-1283 / AT1b). It holds 2 reactions and 4 genes.
The model assigns no subsystems; reactions are grouped by the KEGG pathway of their KEGG reaction, so a group may be only a fragment of its pathway. Arrows are two-way because the pipeline did not curate directions.

reaction | equation | compartment | EC | gene rule | PMID
Aldehyde:NAD+ oxidoreductase | H2O + perillyl aldehyde + NAD(+) <-> 2 H(+) + NADH(2-) + perillate | intracellular | 1.2.1.3 | EAT1b_1538 or EAT1b_2338 or EAT1b_2411 | -
2,6-Dimethyl-5-methylene-3-oxo-heptanoyl-CoA C-acetyltransferase | CoA + 2,6-Dimethyl-5-methylene-3-oxo-heptanoyl-CoA <-> propionyl-CoA(4-) + 3-Isopropylbut-3-enoyl-CoA | intracellular | 2.3.1.- | EAT1b_2301 | -

Genes: EAT1b_1538, EAT1b_2338, EAT1b_2411, EAT1b_2301